L-threonine biosynthesis in Genlisea aurea

Class: Amino-acid biosynthesis. Proteins placed by automatic annotation (unreviewed entries).

Sub-pathway: L-threonine from L-aspartate
Step 1 of 5: aspartate kinase (EC 2.7.2.4). Genes: M569_08866 (S8CG70), M569_10444 (S8CI71)
  L-aspartate + ATP = 4-phospho-L-aspartate + ADP [RHEA:23776]
Step 3 of 5: homoserine dehydrogenase (EC 1.1.1.3). Genes: M569_16554 (S8BUI7)
  L-homoserine + NADP(+) = L-aspartate 4-semialdehyde + NADPH + H(+) [RHEA:15761]
Step 4 of 5: homoserine kinase (EC 2.7.1.39). Genes: M569_12139 (S8C787)
  L-homoserine + ATP = O-phospho-L-homoserine + ADP + H(+) [RHEA:13985]
Step 5 of 5: threonine synthase (EC 4.2.3.1). Genes: M569_03788 (S8E5B2)
  O-phospho-L-homoserine + H2O = L-threonine + phosphate [RHEA:10840]
